Nitrogen metabolism in Yarrowia lipolytica CLIB122
Subsystem of eciYali_batch (ecModels, model), a genome-scale metabolic model of Yarrowia lipolytica CLIB122. It holds 4 reactions and 4 genes.

1. glutamate dehydrogenase (NAD) (No1) (y000470No1)
   H2O + L-glutamate + NAD + 1.1574e-05 prot_Q6C6H1 => 2-oxoglutarate + ammonium + H+ + NADH  (cytoplasm)
   Genes: YALI0E09603g

2. glutamate dehydrogenase (NADP) (No1) (y000471No1)
   2-oxoglutarate + ammonium + H+ + NADPH + 5.2087e-06 prot_Q6C1A9 => H2O + L-glutamate + NADP(+)  (cytoplasm)
   Genes: YALI0F17820g

3. glutamine synthetase (No1) (y000476No1)
   ammonium + ATP + L-glutamate + 5.2709e-06 prot_Q6C3E0 => ADP + H+ + L-glutamine + phosphate  (cytoplasm)
   Genes: YALI0F00506g

4. glutamate synthase (NADH2) (No1) (y000472No1)
   2-oxoglutarate + H+ + L-glutamine + NADH + 3.9683e-06 prot_Q6CDZ4 => 2 L-glutamate + NAD  (cytoplasm)
   Genes: YALI0B19998g

Genes: YALI0E09603g, YALI0F17820g, YALI0B19998g, YALI0F00506g